flavonoid biosynthesis

Organism: Elaeis guineensis
Source: OilpalmCyc enzyme list, placed on PMN pathways by enzyme name (computationally predicted pathway/genome database)

Reaction steps:
1. 4-coumarate + coenzyme A + ATP => (E)-4-coumaroyl-CoA + AMP + diphosphate (EC 6.2.1.12; 4-COUMARATE--COA-LIGASE-RXN)
   enzyme: 4-coumarate--CoA ligase, encoded by p5.00_sc00105_p0019, p5.00_sc00134_p0004, p5.00_sc00017_p0042, p5.00_sc00020_p0065, p5.00_sc00002_p0057, p5.00_sc00005_p0201, p5.00_sc00042_p0069
2. 3 H+ + (E)-4-coumaroyl-CoA + 3 malonyl-CoA => naringenin chalcone + 3 CO2 + 4 coenzyme A (EC 2.3.1.74; NARINGENIN-CHALCONE-SYNTHASE-RXN)
   enzyme: naringenin-chalcone synthase, encoded by p5.00_sc00046_p0039, p5.00_sc04523_p0001, p5.00_sc05048_p0001, p5.00_sc00065_p0028, p5.00_sc00177_p0002, p5.00_sc00076_p0122, p5.00_sc00001_p0566, p5.00_sc00001_p0567, p5.00_sc00001_p0568, p5.00_sc00001_p0569, p5.00_sc00001_p0570, p5.00_sc00001_p0571, p5.00_sc00581_p0001, p5.00_sc00581_p0002, p5.00_sc00581_p0003, p5.00_sc00457_p0001, p5.00_sc01627_p0001
3. naringenin chalcone => (2S)-naringenin (EC 5.5.1.6; APIGNAR-RXN)
   enzyme: Chalcone isomerase, encoded by p5.00_sc00127_p0011, p5.00_sc00015_p0043, p5.00_sc00001_p0579, p5.00_sc00003_p0310, p5.00_sc00100_p0042, p5.00_sc02265_p0001
4. (2S)-naringenin + 2-oxoglutarate + dioxygen => (+)-dihydrokaempferol + succinate + CO2 (EC 1.14.11.9; NARINGENIN-3-DIOXYGENASE-RXN)
   no enzyme is linked to this step in the database
5. 4 H+ + (E)-4-coumaroyl-CoA + 3 malonyl-CoA + NADPH => isoliquiritigenin + 4 coenzyme A + 3 CO2 + NADP+ + H2O (EC 2.3.1.170; RXN-3142)
   no enzyme is linked to this step in the database
   follows step 1

Genes (30): p5.00_sc00105_p0019, p5.00_sc00134_p0004, p5.00_sc00017_p0042, p5.00_sc00020_p0065, p5.00_sc00002_p0057, p5.00_sc00005_p0201, p5.00_sc00042_p0069, p5.00_sc00046_p0039, p5.00_sc04523_p0001, p5.00_sc05048_p0001, p5.00_sc00065_p0028, p5.00_sc00177_p0002, p5.00_sc00076_p0122, p5.00_sc00001_p0566, p5.00_sc00001_p0567, p5.00_sc00001_p0568, p5.00_sc00001_p0569, p5.00_sc00001_p0570, p5.00_sc00001_p0571, p5.00_sc00581_p0001, p5.00_sc00581_p0002, p5.00_sc00581_p0003, p5.00_sc00457_p0001, p5.00_sc01627_p0001, p5.00_sc00127_p0011, p5.00_sc00015_p0043, p5.00_sc00001_p0579, p5.00_sc00003_p0310, p5.00_sc00100_p0042, p5.00_sc02265_p0001

Identifier: PWY1F-FLAVSYN
Synonyms: flavonoid biosynthesis
Pathway class: Flavonoid Biosynthesis
Linked pathways: 4-coumarate -> phenylpropanoid biosynthesis, initial reactions; (+)-dihydrokaempferol -> flavonol biosynthesis -> leucopelargonidin and leucocyanidin biosynthesis
Evidence in the reference record: experimental
References: PMID 10536025

Summary (from the reference record of this pathway):
Flavonoids are secondary metabolites formed from phenylpropanoid and fatty acid derivatives and have important functions, acting as UV-B protectors [PMID 11724379], attractors of pollinators and seed dispersers, insect feeding attractors, anti-feedants, signal molecules in legume-rhizobium bacteria interactions [PMID 3738520], and fungicides. Flavonoids have also received a lot of attention due to their effect of human health. In some plant species, flavonoids are required for fertility, but this is not the case in Arabidopsis [PMID 8672888]. Biosynthesis is thought to occur in the cytoplasm through enzymes that are associated with the endoplasmatic reticulum membranes [PMID 3321063] where the enzymes form a large, macromolecular complex [PMID 10536025]. The structure of the major flavonoids in Arabidopsis have recently been described [PMID 10514319]. Under greenhouse conditions, only kaempferol glycosides accumulate in Arabidopsis. With higher UV exposure, quercetin metabolites can be detected as well [PMID 10514319]. Most flavonoids accumulate in the vacuole, the cuticular wax and in the cell wall [PMID 10975502]. Flavonoids constitute a relatively diverse family of aromatic molecules that are derived from Phenylalanine and malonyl-coenzyme A (CoA; via the fatty acidic pathway). [PMID 11402179] There are six major subgroups found in most higher plants: the chalcones, flavones, flavonols, flavandiols, anthocyanins, and condensed tannins (proanthocyanidins); a seventh group, the aurones, are not ubiquitos. Isoflavonoids are found mostly in legumes but also in a small number of non-legume plants and another specialized form of flavonoids, the phlobaphenes (monomers: 3-deoxyanthocyanins), have been detected in only a few species so far. Stilbenes, closely related to flavonoids, are synthesized by yet another group of unrelated species.
